Alternate Carbon Metabolism in Porphyrobacter mercurialis Coronado
Subsystem of EMBL GEMs Porphyrobacter mercurialis Coronado, a genome-scale metabolic model of Porphyrobacter mercurialis Coronado. It holds 73 reactions and 60 genes.
The model file names no subsystems; reactions are grouped by the subsystem or pathway that their identifiers have in BiGG, VMH, KEGG or MetaCyc, so a group may be only a fragment of its pathway.

- 5-Dehydro-D-gluconate + H+ + NADPH ⇌ D-Gluconate + NADP+ in the cytosol. 5-dehydro-D-gluconate reductase (EC 1.1.1.69), encoded by WP_039097118.1.
- D-Ribulose 5-phosphate ⇌ D-Arabinose 5-phosphate in the cytosol. Arabinose-5-phosphate isomerase (EC 5.3.1.13), encoded by WP_039093731.1.
- ATP + CoA + Propionate (n-C3:0) → ADP + Phosphate + Propanoyl-CoA in the cytosol. Acetate-CoA ligase (ADP-forming) (EC 6.2.1.13), encoded by WP_039094122.1.
- H2O + Oxaloacetate + Propanoyl-CoA → 2-Methylcitrate + CoA + H+ in the cytosol. 2-methylcitrate synthase (EC 2.3.3.5), encoded by WP_039096833.1.
- 2-Methylcitrate → Cis-2-Methylaconitate + H2O in the cytosol. 2-methylcitrate dehydratase (EC 4.2.1.79), no gene assigned.
- Cis-2-Methylaconitate + H2O ⇌ Methylisocitrate in the cytosol. 2-methylisocitrate dehydratase (EC 4.2.1.99), encoded by WP_039096674.1 or WP_039096829.1.
- Methylisocitrate ⇌ Pyruvate + Succinate in the cytosol. Methylisocitrate lyase (EC 4.1.3.30), encoded by WP_039097541.1.
- 2-Dehydro-3-deoxy-D-galactonate 6-phosphate ⇌ Glyceraldehyde 3-phosphate + Pyruvate in the cytosol. 2-dehydro-3-deoxy-6-phosphogalactonate aldolase (EC 4.1.2.55), encoded by WP_039095628.1.
- N-acetylmuramate 6-phosphate + H2O → N-Acetyl-D-glucosamine 6-phosphate + D-Lactate in the cytosol. N-acetylmuramate 6-phosphate hydrolase (EC 4.2.1.126), no gene assigned.
- N-Acetyl-D-mannosamine 6-phosphate ⇌ N-Acetyl-D-glucosamine 6-phosphate in the cytosol. N-acetylmannosamine 6-phosphate epimerase (EC 5.1.3.9), no gene assigned.
- N-Acetylneuraminate → N-Acetyl-D-mannosamine + Pyruvate in the cytosol. N-Acetylneuraminate lyase (EC 4.1.3.3), no gene assigned.
- N-Acetyl-D-mannosamine + ATP → N-Acetyl-D-mannosamine 6-phosphate + ADP + H+ in the cytosol. N-acetyl-D-mannosamine kinase (EC 2.7.1.60), encoded by WP_039095234.1.
- D-Glyceraldehyde + H+ + NADH ⇌ Glycerol + NAD+ in the cytosol. Alcohol dehydrogenase (glycerol) (EC 1.1.1.72), encoded by WP_039096827.1.
- ATP + Glycerol → ADP + Glycerol 3-phosphate + H+ in the cytosol. Glycerol kinase (EC 2.7.1.30), encoded by WP_039093968.1 or WP_039096009.1.
- Glycerol 3-phosphate + NADP+ ⇌ Dihydroxyacetone phosphate + H+ + NADPH in the cytosol. Glycerol-3-phosphate dehydrogenase (NADP) (EC 1.1.1.94), encoded by WP_039093576.1.
- Acetaldehyde + H2O + NAD+ → Acetate + 2 H+ + NADH in the cytosol. Aldehyde dehydrogenase (acetaldehyde, NAD) (EC 1.2.1.5), encoded by WP_039096964.1 or WP_039097096.1.
- Butanal + H2O + NAD+ → Butyrate (n-C4:0) + 2 H+ + NADH in the cytosol. Aldehyde dehydrogenase (butanal, NAD), encoded by WP_039096964.1.
- Butanal + H2O + Ferredoxin (oxidized form 4:2) ⇌ Butyrate (n-C4:0) + 3 H+ + Ferredoxin (reduced form 4:2) in the cytosol. Butyraldehyde:ferredoxin oxidoreductase, no gene assigned.
- D-Altronate → 2-Dehydro-3-deoxy-D-gluconate + H2O in the cytosol. Altronate hydrolase (EC 4.2.1.7), encoded by WP_039097218.1.
- 2-Dehydro-3-deoxy-D-gluconate + ATP → 2-Dehydro-3-deoxy-D-gluconate 6-phosphate + ADP + H+ in the cytosol. 2-dehydro-3-deoxygluconokinase (EC 2.7.1.45), encoded by WP_052208608.1.
- D Arabinose ⇌ D-Ribulose in the cytosol. L-fucose isomerase (EC 5.3.1.3), encoded by WP_039097587.1.
- H2O + Cyclic diguanosine monophosphate → H+ + 5-Phosphoguanylyl(3->5)guanosine in the cytosol. 3,5-cyclic-nucleotide phosphodiesterase, encoded by WP_039096238.1 or WP_052208135.1 or WP_052208161.1 or WP_081995960.1.
- H2O + Sucrose 6-phosphate → D-Fructose + D-Glucose 6-phosphate in the cytosol. Beta-fructofuranosidase (EC 3.2.1.26), no gene assigned.
- ATP + D-Fructose → ADP + D-Fructose 6-phosphate + H+ in the cytosol. Hexokinase (D-fructose:ATP) (EC 2.7.1.4), encoded by WP_039097159.1 or WP_081996238.1.
- D-Mannose 6-phosphate ⇌ D-Fructose 6-phosphate in the cytosol. Mannose-6-phosphate isomerase (EC 5.3.1.8), encoded by WP_039096862.1.
- D-Glucose 6-phosphate + UDPglucose → H+ + Alpha,alpha'-Trehalose 6-phosphate + UDP in the cytosol. Alpha,alpha-trehalose-phosphate synthase (UDP-forming) (EC 2.4.1.15), encoded by WP_039095005.1.
- H2O + Alpha,alpha'-Trehalose 6-phosphate → D-Glucose 6-phosphate + D-Glucose in the cytosol. Trehalose-6-phosphate hydrolase (EC 3.2.1.93), encoded by WP_081996241.1.
- H2O + Alpha,alpha'-Trehalose 6-phosphate → Phosphate + Trehalose in the cytosol. Trehalose-phosphatase (EC 3.1.3.12), encoded by WP_039095005.1 or WP_039095009.1.
- Trehalose ⇌ Maltose in the cytosol. Maltose trehalose isomerase (EC 5.4.99.16), encoded by WP_081996241.1 or WP_081996242.1.
- Maltose + Maltotriose → D-Glucose + Maltotetraose in the cytosol. Amylomaltase (maltotriose) (EC 2.4.1.25), encoded by WP_039097340.1.
- Maltose + Maltotetraose → D-Glucose + Maltopentaose in the cytosol. Amylomaltase (maltotetraose) (EC 2.4.1.25), encoded by WP_039097340.1.
- Maltose + Maltopentaose → D-Glucose + Maltohexaose in the cytosol. Amylomaltase (maltopentaose) (EC 2.4.1.25), encoded by WP_039097340.1.
- Maltose + Maltohexaose → D-Glucose + Maltoheptaose in the cytosol. Amylomaltase (maltohexaose) (EC 2.4.1.25), encoded by WP_039097340.1.
- H2O + Maltoheptaose → D-Glucose + Maltohexaose in the cytosol. Maltodextrin glucosidase (maltoheptaose) (EC 3.2.1.20), encoded by WP_039097240.1.
- H2O + Maltohexaose → D-Glucose + Maltopentaose in the cytosol. Maltodextrin glucosidase (maltohexaose) (EC 3.2.1.20), encoded by WP_039097240.1.
- H2O + Maltopentaose → D-Glucose + Maltotetraose in the cytosol. Maltodextrin glucosidase (maltopentaose) (EC 3.2.1.74), encoded by WP_039097240.1.
- H2O + Maltotetraose → D-Glucose + Maltotriose in the cytosol. Maltodextrin glucosidase (maltotetraose), encoded by WP_039097240.1.
- H2O + Maltotriose → D-Glucose + Maltose in the cytosol. Maltodextrin glucosidase (maltotriose) (EC 3.2.1.20), encoded by WP_039097240.1.
- Maltotetraose → Maltosyltrehalose in the cytosol. Maltooligosyltrehalose synthase (maltotetraose), no gene assigned.
- H2O + Maltosyltrehalose → Maltose + Trehalose in the cytosol. Maltooligosyltrehalose trehalohydrolase (maltosyltrehalose), encoded by WP_039097339.1.
- H2O + Trehalose → 2 D-Glucose in the cytosol. Alpha,alpha-trehalase (EC 3.2.1.28), encoded by WP_039095978.1.
- Maltopentaose → Maltotriosyltrehalose in the cytosol. Maltooligosyltrehalose synthase (maltopentaose), no gene assigned.
- H2O + Maltotriosyltrehalose → Maltotriose + Trehalose in the cytosol. Maltooligosyltrehalose trehalohydrolase (maltotriosyltrehalose), encoded by WP_039097339.1.
- Maltohexaose → Maltotetraosyltrehalose in the cytosol. Maltooligosyltrehalose synthase (maltohexaose), no gene assigned.
- H2O + Maltotetraosyltrehalose → Maltotetraose + Trehalose in the cytosol. Maltooligosyltrehalose trehalohydrolase (maltotetraosyltrehalose), encoded by WP_039097339.1.
- Maltoheptaose → Maltopentaosyltrehalose in the cytosol. Maltooligosyltrehalose synthase (maltoheptaose), no gene assigned.
- H2O + Maltopentaosyltrehalose → Maltopentaose + Trehalose in the cytosol. Maltooligosyltrehalose trehalohydrolase (maltopentaosyltrehalose), encoded by WP_039097339.1.
- Formyl-CoA + Oxalate ⇌ Formate + Oxalyl-CoA in the cytosol. Formyl-CoA Transferase (EC 2.8.3.16), encoded by WP_039093961.1 or WP_052207983.1.
- D-Galactonate → 2-Dehydro-3-deoxy-D-galactonate + H2O in the cytosol. Galactonate dehydratase (EC 4.2.1.6), encoded by WP_039093983.1 or WP_039095628.1.
- 2-Dehydro-3-deoxy-D-galactonate + ATP → 2-Dehydro-3-deoxy-D-galactonate 6-phosphate + ADP + H+ in the cytosol. 2-dehydro-3-deoxygalactonokinase (EC 2.7.1.58), encoded by WP_039095631.1.
- H2O + Melibiose → D-Galactose + D-Glucose in the cytosol. A-galactosidase (melibiose) (EC 3.2.1.22), encoded by WP_039097240.1.
- ATP + D-Galactose ⇌ ADP + Alpha-D-Galactose 1-phosphate + H+ in the cytosol. Galactokinase (EC 2.7.1.6), no gene assigned.
- D-Glucuronate ⇌ D-Fructuronate in the cytosol. Glucuronate isomerase (D-glucuronate) (EC 5.3.1.12), encoded by WP_039097217.1.
- D-Mannonate + NAD+ ⇌ D-Fructuronate + H+ + NADH in the cytosol. Mannonate oxidoreductase (EC 1.1.1.57), encoded by WP_039097219.1.
- D-Galacturonate ⇌ D-Tagaturonate in the cytosol. Glucuronate isomerase (D-galacturonate) (EC 5.3.1.12), encoded by WP_039097217.1.
- D-Altronate + NAD+ ⇌ H+ + NADH + D-Tagaturonate in the cytosol. Tagaturonate reductase (EC 1.1.1.58), no gene assigned.
- H+ + Hydroxypyruvate + NADH → (R)-Glycerate + NAD+ in the cytosol. Hydroxypyruvate reductase (NADH) (EC 1.1.1.81), encoded by WP_039093502.1 or WP_039093593.1 or WP_039093955.1.
- H+ + Hydroxypyruvate + NADPH → (R)-Glycerate + NADP+ in the cytosol. Hydroxypyruvate reductase (NADPH) (EC 1.1.1.81), encoded by WP_039093502.1.
- Acetyl-CoA + Hexanoate (n-C6:0) → Acetate + Hexanoyl-CoA (n-C6:0CoA) in the cytosol. Acetyl-CoA:hexanoate-CoA transferase (EC 2.8.3.8), no gene assigned.
- Myo-Inositol + NADP+ ⇌ H+ + NADPH + 2-Inosose in the cytosol. Ketoinositol reductase, encoded by WP_039096886.1 or WP_039097645.1.
- H2O + Lactose → D-Galactose + D-Glucose in the cytosol. B-galactosidase (EC 3.2.1.23), encoded by WP_039095900.1 or WP_039097146.1 or WP_039097215.1 or WP_081995980.1 or WP_081995999.1 or WP_081996176.1.
- H2O + Lactose → D-Galactose + D-Glucose in the periplasm. B-galactosidase (EC 3.2.1.23), encoded by WP_039095900.1 or WP_052208614.1.
- H2O + L-Lactaldehyde + NAD+ → 2 H+ + L-Lactate + NADH in the cytosol. Lactaldehyde dehydrogenase (EC 1.2.1.22), encoded by WP_039096827.1 or WP_039096964.1.
- H+ + L-Lactaldehyde + NADH ⇌ (S)-Propane-1,2-diol + NAD+ in the cytosol. Lacaldehyde reductase (S-propane-1,2-diol forming) (EC 1.1.1.77), no gene assigned.
- D-Malate + NAD+ → CO2 + NADH + Pyruvate in the cytosol. Malate decarboxylating oxidoreductase (decarboxylating) (EC 1.1.1.83), no gene assigned.
- D-Mannonate → 2-Dehydro-3-deoxy-D-gluconate + H2O in the cytosol. D-mannonate hydrolyase (EC 4.2.1.8), encoded by WP_039097964.1.
- 2-Phosphoglycolate + H2O → Glycolate + Phosphate in the cytosol. Phosphoglycolate phosphatase (EC 3.1.3.18), encoded by WP_039094118.1 or WP_039095624.1 or WP_039096045.1.
- 2-Demethylmenaquinone 8 + Glycolate → 2-Demethylmenaquinol 8 + Glyoxylate in the cytosol. Glycolate oxidase, no gene assigned.
- D-Mannose 1-phosphate ⇌ D-Mannose 6-phosphate in the cytosol. Phosphomannomutase (EC 5.4.2.8), encoded by WP_039097026.1.
- H2O + Trehalose → 2 D-Glucose in the periplasm. Alpha,alpha-trehalase (periplasm) (EC 3.2.1.28), encoded by WP_039095978.1.
- UDPglucose ⇌ UDPgalactose in the cytosol. UDPglucose 4-epimerase (EC 5.1.3.2), encoded by WP_039093776.1 or WP_039095122.1 or WP_039095124.1 or WP_039097471.1.
- D-Xylose ⇌ D-Xylulose in the cytosol. Xylose isomerase (EC 5.3.1.5), no gene assigned.
- ATP + D-Xylulose → ADP + H+ + D-Xylulose 5-phosphate in the cytosol. Xylulokinase (EC 2.7.1.17), no gene assigned.